EMBL GEMs Nonlabens sediminis NBRC 100970: Cysteine Metabolism
Organism: Nonlabens sediminis NBRC 100970
12 reactions and 14 genes.
The model file names no subsystems; reactions are grouped by the subsystem or pathway that their identifiers have in BiGG, VMH, KEGG or MetaCyc, so a group may be only a fragment of its pathway.

reaction | equation | compartment | EC | gene rule | PMID
Alanyl aminopeptidase (cys-gly) | Cys-Gly + H2O -> L-Cysteine + Glycine | cytosol | 3.4.13.18 | WP_042277561.1 or WP_085774588.1 or WP_085775051.1 | -
Cysteine synthase  Thiosulfate | O-Acetyl-L-serine + Reduced thioredoxin + Thiosulfate <-> Acetate + L-Cysteine + H+ + Sulfite + Oxidized thioredoxin | cytosol | 2.5.1.47, 2.5.1.49, 4.2.99.8 | - | -
Cysteine Desulfhydrase | L-Cysteine + H2O -> Hydrogen sulfide + Ammonium + Pyruvate | cytosol | 4.4.1.8 | WP_085774378.1 or WP_085775564.1 | -
Cysteine synthase | O-Acetyl-L-serine + Hydrogen sulfide -> Acetate + L-Cysteine + H+ | cytosol | 2.5.1.65 | WP_085774102.1 | -
Cysteine desulfurase | L-Cysteine -> L-Alanine + Sulfur | cytosol | - | WP_042277561.1 | -
Cysteine transaminase | 2-Oxoglutarate + L-Cysteine <-> L-Glutamate + Mercaptopyruvate | cytosol | 2.6.1.3 | WP_085775298.1 | -
Sulfite reductase  NADPH2 | 5 H+ + 3 NADPH + Sulfite -> 3 H2O + Hydrogen sulfide + 3 NADP+ | cytosol | 1.8.1.2 | WP_085774989.1 | -
Sulfate adenyltransferase | ATP + GTP + H2O + Sulfate -> Adenosine 5'-phosphosulfate + GDP + Phosphate + Diphosphate | cytosol | 2.7.7.4 | WP_042279745.1 | -
Adenylyl-sulfate kinase | Adenosine 5'-phosphosulfate + ATP -> ADP + H+ + 3'-Phosphoadenylyl sulfate | cytosol | 2.7.1.25 | WP_085775081.1 | -
Phosphoadenylyl-sulfate reductase (thioredoxin) | 3'-Phosphoadenylyl sulfate + Reduced thioredoxin -> 2 H+ + Adenosine 3',5'-bisphosphate + Sulfite + Oxidized thioredoxin | cytosol | 1.8.4.8 | WP_042279663.1 | -
3',5'-bisphosphate nucleotidase | H2O + Adenosine 3',5'-bisphosphate -> AMP + Phosphate | cytosol | 3.1.3.7 | WP_042279689.1 | -
Serine O-acetyltransferase | Acetyl-CoA + L-Serine <-> O-Acetyl-L-serine + CoA | cytosol | 2.3.1.30 | WP_042276546.1 or WP_060524314.1 | -